# Fructose and mannose metabolism - Halomonas piscis
KEGG pathway hpis00051
Organism: Halomonas piscis (Prokaryotes > Bacteria > other Gammaproteobacteria > Halomonas)
Projected from a reference pathway through KEGG orthologs, so not all of it need apply to this organism.
Class: Metabolism > Carbohydrate metabolism

Reactions:
  D-Mannose 6-phosphate <=> D-Mannose 1-phosphate (R01818, EC 5.4.2.8). Catalysed by phosphomannomutase / phosphoglucomutase: P1P91_03455.
  D-Fructose 6-phosphate => D-Fructose 1,6-bisphosphate. ATP + D-Fructose 6-phosphate <=> ADP + D-Fructose 1,6-bisphosphate (R00756, EC 2.7.1.11). Catalysed by ATP-dependent phosphofructokinase / diphosphate-dependent phosphofructokinase: P1P91_08965.
  D-Fructose 6-phosphate <=> D-Fructose 1,6-bisphosphate. Diphosphate + D-Fructose 6-phosphate <=> Orthophosphate + D-Fructose 1,6-bisphosphate (R00764, EC 2.7.1.90). Catalysed by ATP-dependent phosphofructokinase / diphosphate-dependent phosphofructokinase: P1P91_08965.
  D-Fructose 1,6-bisphosphate <=> D-Glyceraldehyde 3-phosphate. D-Fructose 1,6-bisphosphate <=> Glycerone phosphate + D-Glyceraldehyde 3-phosphate (R01068, EC 4.1.2.13). Catalysed by fructose-bisphosphate aldolase, class II: fba (P1P91_14640).
  D-Glyceraldehyde 3-phosphate <=> Glycerone phosphate (R01015, EC 5.3.1.1). Catalysed by triosephosphate isomerase (TIM): tpiA (P1P91_02835).
  D-Fructose 1-phosphate <=> Glycerone phosphate + D-Glyceraldehyde (R02568, EC 4.1.2.13). Catalysed by fructose-bisphosphate aldolase, class II: fba.
